Pyridoxal 5'-phosphate salvage in Sarcoptes scabiei

Class: Cofactor metabolism. Proteins placed by automatic annotation (unreviewed entries).

Sub-pathway: pyridoxal 5'-phosphate from pyridoxal
Step 1 of 1: pyridoxal kinase (EC 2.7.1.35). Genes: SSS_7386 (A0A834RBR5)
  pyridoxal + ATP = pyridoxal 5'-phosphate + ADP + H(+) [RHEA:10224]
  pyridoxamine + ATP = pyridoxamine 5'-phosphate + ADP + H(+) [RHEA:25104]
  pyridoxine + ATP = pyridoxine 5'-phosphate + ADP + H(+) [RHEA:25108]

Not placed at a step:
Other members. Genes: SSS_4732 (A0A834RBL0)
